ccrgem Chondrus 1.3: pentose phosphate pathway (partial)
Organism: Chondrus crispus
3 reactions and 5 genes.

1. similar to Ribulose-phosphate 3-epimerase (RIBULP3EPIM-RXN)
   D-ribulose 5-phosphate ⇌ D-xylulose 5-phosphate  (cytosol)
   Genes: (CHC_T00006121001_1) or (CHC_T00008270001_1) or (CHC_T00008270001)

2. Sedoheptulose-7-phosphate:D-glyceraldehyde-3-phosphate (1TRANSKETO-RXN)
   D-sedoheptulose 7-phosphate + D-glyceraldehyde 3-phosphate ⇌ D-xylulose 5-phosphate + D-ribose 5-phosphate  (cytosol)
   Genes: (CHC_T00005040001_1) or (CHC_T00009390001_1)

3. D-Fructose 6-phosphate:D-glyceraldehyde-3-phosphate glycolaldehyde transferase (2TRANSKETO-RXN)
   D-xylulose 5-phosphate + D-erythrose 4-phosphate ⇌ β-D-fructofuranose 6-phosphate + D-glyceraldehyde 3-phosphate  (cytosol)
   Genes: (CHC_T00005040001_1) or (CHC_T00009390001_1)

Genes: CHC_T00005040001_1, CHC_T00009390001_1, CHC_T00006121001_1, CHC_T00008270001_1, CHC_T00008270001